Membrane Lipid Metabolism in Spiroplasma diminutum CUAS 1
Subsystem of EMBL GEMs Spiroplasma diminutum CUAS 1, a genome-scale metabolic model of Spiroplasma diminutum CUAS 1. It holds 11 reactions.
The model file names no subsystems; reactions are grouped by the subsystem or pathway that their identifiers have in BiGG, VMH, KEGG or MetaCyc, so a group may be only a fragment of its pathway.

- 3-Oxooctadecanoyl-CoA + CoA <=> Acetyl-CoA + Palmitoyl-CoA (n-C16:0CoA) in the cytosol. Acetyl-CoA acyltransferase (hexadecanoyl-CoA), (r), no gene assigned.
- Acetyl-CoA + ATP + Bicarbonate => ADP + H+ + Malonyl-CoA + Phosphate in the cytosol. Acetyl-CoA carboxylase (EC 6.4.1.2), no gene assigned.
- Acyl carrier protein + Malonyl-CoA <=> CoA + Malonyl-[acyl-carrier protein] in the cytosol. Malonyl-CoA-ACP transacylase (EC 2.3.1.86), no gene assigned.
- Acetoacetyl-ACP + 14 H+ + 4 Malonyl-[acyl-carrier protein] + 10 NADPH => 4 Acyl carrier protein + 4 CO2 + Dodecanoyl-ACP (n-C12:0ACP) + 5 H2O + 10 NADP+ in the cytosol. Fatty acid biosynthesis (n-C12:0), no gene assigned.
- Acetyl-CoA + H+ + Malonyl-[acyl-carrier protein] => Acetoacetyl-ACP + CO2 + CoA in the cytosol. Beta-ketoacyl-ACP synthase (2) (EC 2.3.1.180), no gene assigned.
- Hexadecenoyl-CoA (n-C16:1CoA) <=> Trans-Hexadec-2-enoyl-CoA in the cytosol. 3-cis-2-trans-enoyl-CoA isomerase (EC 5.3.3.8), no gene assigned.
- (S)-3-Hydroxyhexadecanoyl-CoA <=> H2O + Trans-Hexadec-2-enoyl-CoA in the cytosol. 3-hydroxyacyl-CoA dehydratase (3-hydroxyhexadecanoyl-CoA) (EC 4.2.1.74), no gene assigned.
- Octadecenoyl-CoA (n-C18:1CoA) <=> Trans-Octadec-2-enoyl-CoA in the cytosol. 3-cis-2-trans-enoyl-CoA isomerase (EC 5.3.3.8), no gene assigned.
- (S)-3-Hydroxyoctadecanoyl-CoA <=> H2O + Trans-Octadec-2-enoyl-CoA in the cytosol. 3-hydroxyacyl-CoA dehydratase (3-hydroxyoctadecanoyl-CoA) (EC 4.2.1.134), no gene assigned.
- 3-Oxohexadecanoyl-CoA + H+ + NADH <=> (S)-3-Hydroxyhexadecanoyl-CoA + NAD+ in the cytosol. 3-hydroxyacyl-CoA dehydrogenase (3-oxohexadecanoyl-CoA) (EC 1.1.1.35), no gene assigned.
- 3-Oxooctadecanoyl-CoA + H+ + NADH <=> (S)-3-Hydroxyoctadecanoyl-CoA + NAD+ in the cytosol. 3-hydroxyacyl-CoA dehydrogenase (3-oxooctadecanoyl-CoA), peroxisomal (EC 1.1.1.35), no gene assigned.